superpathway of pyrimidine nucleobases salvage

Organism: Quercus lobata
Source: ValleyoakCyc enzyme list, placed on PMN pathways by enzyme name (computationally predicted pathway/genome database)

Identifier: PWY-7208
Pathway class: Pyrimidine Nucleotide Salvage
Sub-pathways: pyrimidine nucleobases salvage I; UTP and CTP de novo biosynthesis
Evidence in the reference record: computational

Summary (from the reference record of this pathway):
General Background The essential ribonucleoside triphosphates (UTP and CTP) can be synthesized either de novo (see superpathway of pyrimidine ribonucleotides de novo biosynthesis) or by utilizing free pyrimidine bases (uracil and cytosine) or their nucleosides (uridine and cytidine) by importing them from the environment. Both free bases and nucleosides can be imported into the cell by specialized transporters [PMID 8982282, 22616996, 22857534]. On the other hand, nucleotides (which are phosphorylated) can not be imported due to their negative charge, and thus can not be salvaged from the environment. Salvage is very important for many types of organisms and cells. Studies with the plant Arabidopsis thaliana showed that uracil salvage is necessary for early development [PMID 19563437] and that uridine salvage plays a crucial role in photoassimilate allocation and partioning [PMID 21828290]. The inability to salvage uracil caused a light-dependent dramatic pale-green to albino phenotype, dwarfism and the inability to produce viable progeny in loss-of-function mutants [PMID 19563437]. In mammals it is generally accepted that only the liver and kidney maintain de novo pyrimidine and purine synthesis, and supply other tissues and organs, including the brain, with pyrimidine nucleosides (mainly uridine) and purine nucleosides and bases for nucleotide synthesis [PMID 11782482, 15772079, 16769123]. Any of the pyrimidine bases and pyrimidine nucleosides can in theory serve as a total source of pyrimidine for ribonucleoside triphosphates biosynthesis (and subsequently for deoxyribonucleoside triphosphates synthesis). It is well documented that yeast prefer to salvage nucleobases, while animals prefer the salvage of nucleosides. About This Pathway The key enzyme in the salvage of the pyrimidine nucleobase uracil is (uracil phosphoribosyltransferase (EC 2.4.2.9) (UPRT), which transfers a phosphoribosyl group from 5-phospho-α-D-ribose 1-diphosphate (PRPP) to uracil, generating UMP in a single step. The enzyme is found in archaea, bacteria, lower eukaryotes and plants [PMID 16660311, 216696, 2189783, 8856065, 11773618, 14658380]. This pathway was shown to be the major route for uracil salvage in potato tubers [PMID 12244448]. Mammals lack the enzyme, and thereby are unable to perform the one-step salvage of uracil [PMID 15685165] and are limited to recycling pyrimidine nucleosides via uridine kinases (see pyrimidine ribonucleosides salvage I). Some archaea, bacteria and lower eukaryotes that possess the enzyme cytosine deaminase (EC 3.5.4.1) are also able to salvage exogenously supplied cytosine by converting it to uracil (see pyrimidine nucleobases salvage II). Once the nucleobases are converted to UMP, it can be phosphorylated to form the RNA building blocks UTP and CTP by the enzymes that participate in the de novo biosynthetic pathway, as described in the pathway UTP and CTP de novo biosynthesis.

Steps:
[pyrimidine nucleobases salvage I]
1. 5-phospho-α-D-ribose 1-diphosphate + uracil => diphosphate + UMP (EC 2.4.2.9; URACIL-PRIBOSYLTRANS-RXN)
   enzyme: uracil phosphoribosyltransferase, encoded by QL07P028744, QL08P002534, QL10P004071, QL02P071668
[UTP and CTP de novo biosynthesis]
2. ATP + UMP => ADP + UDP (EC 2.7.4.22, 2.7.4.14; RXN-12002)
   enzyme: UMP kinase, encoded by QL04P025819, QL04P040616, QL04P040659, QL07P040902, QL09P019158
3. ATP + UDP => ADP + UTP (EC 2.7.4.6; UDPKIN-RXN)
   no enzyme is linked to this step in the database
4. ATP + UTP + L-glutamine + H2O => 2 H+ + ADP + phosphate + CTP + L-glutamate (EC 6.3.4.2; CTPSYN-RXN)
   enzyme: CTP synthetase, encoded by QL04P096619, QL11P010275, QL11P010550, QL12P028956

Genes (13): UPP, UKL4, QL10P004071, QL02P071668, QL04P025819, QL04P040616, QL04P040659, QL07P040902, QL09P019158, EMB2742, QL11P010275, QL11P010550, QL12P028956
